One subsystem of EMBL GEMs Actinopolymorpha singaporensis DSM 22024, a genome-scale metabolic model of Actinopolymorpha singaporensis DSM 22024: 5 reactions and 8 genes.
The model file names no subsystems; reactions are grouped by the subsystem or pathway that their identifiers have in BiGG, VMH, KEGG or MetaCyc, so a group may be only a fragment of its pathway.

reaction | equation | compartment | EC | gene rule | PMID
Alanine racemase | L-Alanine <=> D-Alanine | cytosol | 5.1.1.1 | WP_092653880.1 | -
L-alanine transaminase | 2-Oxoglutarate + L-Alanine <=> L-Glutamate + Pyruvate | cytosol | 2.6.1.2 | WP_092655048.1 or WP_092656745.1 | -
Aspartate transaminase | 2-Oxoglutarate + L-Aspartate <=> L-Glutamate + Oxaloacetate | cytosol | 2.6.1.1 | WP_092653754.1 or WP_092656745.1 or WP_092657739.1 | -
Asparagine synthase (glutamine-hydrolysing) | L-Aspartate + ATP + L-Glutamine + H2O => AMP + L-Asparagine + L-Glutamate + H+ + Diphosphate | cytosol | 6.3.5.4 | WP_092651725.1 or WP_092654551.1 | -
L-aspartate oxidase | L-Aspartate + H2O + O2 => Hydrogen peroxide + Ammonium + Oxaloacetate | cytosol | 1.4.3.2 | WP_092656028.1 | -

Genes: WP_092653880.1, WP_092655048.1, WP_092656745.1, WP_092651725.1, WP_092654551.1, WP_092656028.1, WP_092653754.1, WP_092657739.1

Subsystem: Alanine and Aspartate Metabolism